# Protein homeostasis > protein quality control > cytosolic  Hsp70 chaperone system > co-chaperone (Hsp40)

Organism: Chlamydomonas reinhardtii
Source: MapMan bin assignment (PLAZA 5.0)

Genes assigned to this bin (2):
- CHLRE_06g260350v5 (uncharacterized protein)
- CHLRE_17g701500v5 (uncharacterized protein)

Identifier: 19.1.5.2
Parent bin: Protein homeostasis > protein quality control > cytosolic  Hsp70 chaperone system
